Chloroalkane and chloroalkene degradation in Aggregatibacter kilianii
Subsystem of 2025884.3 (emmamglass/ProbioticsAndWomensHealth), a genome-scale metabolic model of Aggregatibacter kilianii. It holds 5 reactions and 4 genes.
The model file names no subsystems; reactions are grouped by the subsystem or pathway that their identifiers have in BiGG, VMH, KEGG or MetaCyc, so a group may be only a fragment of its pathway.
Identifiers like dia:Dtpsy_1592 are KEGG genes, often of other species, which seem to stand in for this genome's matching genes.

1. cis-1,3-Dichloropropene chlorohydrolase (rxn03669_c), EC 3.8.1.5
   cis-1,3-Dichloropropene + H2O <=> H+ + Cl- + cis-3-Chloro-2-propene-1-ol  (cytosol)
   Genes: dia:Dtpsy_1592

2. 1,2-Dichloroethane halidohydrolase (rxn03596_c), EC 3.8.1.5
   Dutch liquid + H2O <=> 2-Chloroethanol + H+ + Cl-  (cytosol)
   Genes: dia:Dtpsy_1592

3. trans-1,3-Dichloropropene chlorohydrolase (rxn03668_c), EC 3.8.1.5
   trans-1,3-Dichloropropene + H2O <=> trans-3-Chloro-2-propene-1-ol + H+ + Cl-  (cytosol)
   Genes: dia:Dtpsy_1592

4. cis-3-Chloro-2-propene-1-ol:NAD+ oxidoreductase (rxn14089_c), EC 1.1.1.1
   cis-3-Chloro-2-propene-1-ol + NAD <=> cis-3-Chloroallyl aldehyde + NADH + H+  (cytosol)
   Genes: aaz:ADJ80_10465 or ret:RHE_PF00203

5. Reduced Ferredoxin:Acetylene Oxidoreductase (Atp-Hydrolysing) (rxn06926_c), EC 1.18.6.1
   Ethyne + H2O + ATP + H+ + Reducedferredoxin <=> Ethylene + ADP + Phosphate + Oxidizedferredoxin  (cytosol)
   Genes: ehl:EHLA_0587